L-proline biosynthesis in Micromonospora humi

Class: Amino-acid biosynthesis. Proteins placed by automatic annotation (unreviewed entries).

Sub-pathway: L-glutamate 5-semialdehyde from L-glutamate
Step 1 of 2: glutamate 5-kinase (EC 2.7.2.11). Genes: proB (GA0070213_109106, A0A1C5J6U3)
  L-glutamate + ATP = L-glutamyl 5-phosphate + ADP [RHEA:14877]
Step 2 of 2: glutamate-5-semialdehyde dehydrogenase (EC 1.2.1.41). Genes: proA (GA0070213_109105, A0A1C5J6P9)
  L-glutamate 5-semialdehyde + phosphate + NADP(+) = L-glutamyl 5-phosphate + NADPH + H(+) [RHEA:19541]

Sub-pathway: L-proline from L-glutamate 5-semialdehyde
Step 1 of 1: pyrroline-5-carboxylate reductase (EC 1.5.1.2). Genes: proC (GA0070213_103304, A0A1C5HLZ5)
  L-proline + NADP(+) = (S)-1-pyrroline-5-carboxylate + NADPH + 2 H(+) [RHEA:14109]
  L-proline + NAD(+) = (S)-1-pyrroline-5-carboxylate + NADH + 2 H(+) [RHEA:14105]

Not placed at a step:
Other members. Genes: GA0070213_113129 (A0A1C5JST4)
